One subsystem of Aliivibrio_sp__A23_bc67__testmultiplegenomes_RAST_fbamodel_SEED_model (TheMEMOLab/SalmonMicrobialGenomeAtlas_SMGA), a genome-scale metabolic model of Aliivibrio sp.: 6 reactions and 10 genes.
The model file names no subsystems; reactions are grouped by the subsystem or pathway that their identifiers have in BiGG, VMH, KEGG or MetaCyc, so a group may be only a fragment of its pathway.

1. propanoyl CoA formate C propanoyltransferase, EC 2.3.1.-, 2.3.1.54
   CoA + 2-Oxobutyrate <-> Formate + Propionyl-CoA  (cytosol_0)
   Genes: Aliivibrio_sp._A23_bc67__testmultiplegenomes.RAST.CDS.1218

2. propanoyl CoA phosphate propanoyltransferase, EC 2.3.1.-, 2.3.1.222, 2.3.1.8
   Phosphate + Propionyl-CoA <-> CoA + Propionyl phosphate  (cytosol_0)
   Genes: Aliivibrio_sp._A23_bc67__testmultiplegenomes.RAST.CDS.2187

3. glycerone phosphate phosphate lyase methylglyoxal forming, EC 4.2.3.3
   Glycerone-phosphate -> Phosphate + 2-Oxopropanal  (cytosol_0)
   Genes: Aliivibrio_sp._A23_bc67__testmultiplegenomes.RAST.CDS.1185

4. Propionyladenylate CoA propionyltransferase, EC 6.2.1.1, 6.2.1.17
   CoA + Propionyladenylate -> AMP + H+ + Propionyl-CoA  (cytosol_0)
   Genes: Aliivibrio_sp._A23_bc67__testmultiplegenomes.RAST.CDS.428

5. (2S,3R)-3-Hydroxybutane-1,2,3-tricarboxylate hydro-lyase, EC 4.2.1.99
   Methylisocitrate <-> H2O + cis-2-Methylaconitate  (cytosol_0)
   Genes: Aliivibrio_sp._A23_bc67__testmultiplegenomes.RAST.CDS.641

6. Propane-1,3-diol:NAD+ 1-oxidoreductase, EC 1.1.1.1, 1.1.1.202
   NADH + H+ + Propanal <-> NAD + Optal  (cytosol_0)
   Genes: Aliivibrio_sp._A23_bc67__testmultiplegenomes.RAST.CDS.2098 or Aliivibrio_sp._A23_bc67__testmultiplegenomes.RAST.CDS.1899 or Aliivibrio_sp._A23_bc67__testmultiplegenomes.RAST.CDS.1792 or Aliivibrio_sp._A23_bc67__testmultiplegenomes.RAST.CDS.1898 or Aliivibrio_sp._A23_bc67__testmultiplegenomes.RAST.CDS.3632

Subsystem: Propanoate metabolism